DNA damage response > homologous recombination repair (HR) > Smc5-Smc6 complex > NSE2-SMC5-SMC6 subcomplex
Chara braunii, MapMan bin assignment (PLAZA 5.0)

Identifier: 14.3.6.1
Parent bin: DNA damage response > homologous recombination repair (HR) > Smc5-Smc6 complex
Child terms with annotated genes: DNA damage response > homologous recombination repair (HR) > Smc5-Smc6 complex > NSE2-SMC5-SMC6 subcomplex > component SMC5 (1); DNA damage response > homologous recombination repair (HR) > Smc5-Smc6 complex > NSE2-SMC5-SMC6 subcomplex > component SMC6 (1); DNA damage response > homologous recombination repair (HR) > Smc5-Smc6 complex > NSE2-SMC5-SMC6 subcomplex > SUMO-ligase component HYP2/NSE2 (1)

DNA damage response > homologous recombination repair (HR) > Smc5-Smc6 complex > NSE2-SMC5-SMC6 subcomplex > component SMC5 (1):
CBR_g88572

DNA damage response > homologous recombination repair (HR) > Smc5-Smc6 complex > NSE2-SMC5-SMC6 subcomplex > component SMC6 (1):
CBR_g34600

DNA damage response > homologous recombination repair (HR) > Smc5-Smc6 complex > NSE2-SMC5-SMC6 subcomplex > SUMO-ligase component HYP2/NSE2 (1):
CBR_g861
